L-alanine degradation via transaminase pathway in Anas platyrhynchos platyrhynchos

Class: Amino-acid degradation. Proteins placed by automatic annotation (unreviewed entries).

Sub-pathway: pyruvate from L-alanine
Step 1 of 1: alanine transaminase (EC 2.6.1.2). Genes: GPT2 (U3IQN0)
  L-alanine + 2-oxoglutarate = pyruvate + L-glutamate [RHEA:19453]
